Histidine biosynthesis in Hathewaya histolytica NCTC503

Genome GCF_901482605.1 (Clostridia); 2 of 11 orthologous groups present.

- PrsA, Phosphoribosylpyrophosphate synthetase (COG0462; EC 2.7.6.1): FGL08_RS12135 (WP_138211026.1, 319 aa)
- HIS2, Histidinol phosphatase, PHP family (COG1387; EC 3.1.3.15): FGL08_RS02090 (WP_138209234.1, 263 aa), FGL08_RS09200 (WP_197733559.1, 260 aa)
Not found in this genome: HisG (COG0040), HisI2 (COG0140), HisI1 (COG0139), HisA (COG0106), HisF (COG0107), HisH (COG0118), HisB2 (COG0131), HisB1/GmhB (COG0241), HisD (COG0141)
